Organism: Priestia koreensis. Proteins placed by automatic annotation (unreviewed entries).

Sub-pathway: (S)-malate from isocitrate
Step 2 of 2: malate synthase (EC 2.3.3.9). Genes: AMD01_00265 (A0A0M0LHQ4)
  glyoxylate + acetyl-CoA + H2O = (S)-malate + CoA + H(+) [RHEA:18181]

Pathway: glyoxylate cycle (carbohydrate metabolism) in Priestia koreensis.
